Gluconeogenesis in Clostridium isatidis

Class: Carbohydrate biosynthesis. Proteins placed by automatic annotation (unreviewed entries).

Member: fructose-bisphosphatase (EC 3.1.3.11). Genes: fbp (BEN51_10895, A0A343JEL4)
  beta-D-fructose 1,6-bisphosphate + H2O = beta-D-fructose 6-phosphate + phosphate [RHEA:11064]
Member: glucose-6-phosphate isomerase (EC 5.3.1.9). Genes: pgi (BEN51_02170, A0A343J9X4)
  alpha-D-glucose 6-phosphate = beta-D-fructose 6-phosphate [RHEA:11816]
Member: triose-phosphate isomerase (EC 5.3.1.1). Genes: tpiA (BEN51_07875, A0A343JCY9)
  D-glyceraldehyde 3-phosphate = dihydroxyacetone phosphate [RHEA:18585]
Member: L-serine ammonia-lyase (EC 4.3.1.17). Genes: BEN51_08360 (A0A343JD84)
  L-serine = pyruvate + NH4(+) [RHEA:19169]
